AMP biosynthesis via de novo pathway in Emergomyces pasteurianus Ep9510

Class: Purine metabolism. Proteins placed by automatic annotation (unreviewed entries).

Sub-pathway: AMP from IMP
Step 1 of 2: adenylosuccinate synthase (EC 6.3.4.4). Genes: AJ78_01047 (A0A1J9QRX4)
  IMP + L-aspartate + GTP = N(6)-(1,2-dicarboxyethyl)-AMP + GDP + phosphate + 2 H(+) [RHEA:15753]
Step 2 of 2: adenylosuccinate lyase (EC 4.3.2.2). Genes: AJ78_03860 (A0A1J9QL40)
  (2S)-2-[5-amino-1-(5-phospho-beta-D-ribosyl)imidazole-4-carboxamido]succinate = 5-amino-1-(5-phospho-beta-D-ribosyl)imidazole-4-carboxamide + fumarate [RHEA:23920]
  N(6)-(1,2-dicarboxyethyl)-AMP = fumarate + AMP [RHEA:16853]
